CDP-diacylglycerol biosynthesis in Trichococcus palustris

Class: Phospholipid metabolism. Proteins placed by automatic annotation (unreviewed entries).

Sub-pathway: CDP-diacylglycerol from sn-glycerol 3-phosphate
Step 3 of 3: phosphatidate cytidylyltransferase (EC 2.7.7.41). Genes: Tpal_816 (A0A143YF29)
  a 1,2-diacyl-sn-glycero-3-phosphate + CTP + H(+) = a CDP-1,2-diacyl-sn-glycerol + diphosphate [RHEA:16229]
